Protoheme biosynthesis in Puccinia sorghi

Class: Porphyrin-containing compound metabolism. Proteins placed by automatic annotation (unreviewed entries).

Sub-pathway: protoheme from protoporphyrin-IX
Step 1 of 1: protoporphyrin ferrochelatase (EC 4.98.1.1). Genes: hemH (VP01_82g6, A0A0L6U9Q4)
  heme b + 2 H(+) = protoporphyrin IX + Fe(2+) [RHEA:22584]
